Path2Models BMID000000142240: Various types of N-glycan biosynthesis
Organism: Ajellomyces capsulata (strain NAm1 / WU24)
11 reactions and 17 genes.
The model assigns no subsystems; reactions are grouped by the KEGG pathway of their KEGG reaction, so a group may be only a fragment of its pathway. Arrows are two-way because the pipeline did not curate directions.

reaction | equation | compartment | EC | gene rule | PMID
R05982_c | 4 H2O + MNXM6479 <=> 4 D-mannopyranose + MNXM9328 | intracellular | 3.2.1.113 | HCAG_02354 or HCAG_04182 or HCAG_05294 or HCAG_06505 | -
alpha 1,2-mannosyloligosaccharide alpha-D-mannohydrolase | H2O + MNXM6479 <=> D-mannopyranose + MNXM7899 | intracellular | 3.2.1.113 | HCAG_02354 or HCAG_04182 or HCAG_05294 or HCAG_06505 | -
R05976_c | Dolichyl diphosphate + MNXM9288 <=> Protein asparagine + MNXM9308 | intracellular | 2.4.99.18 | HCAG_02726 or HCAG_00671 or HCAG_02030 or HCAG_03679 or HCAG_04601 or HCAG_06200 | -
UDP-N-acetyl-D-glucosamine:N-acetyl-D-glucosaminyl diphosphodolichol N-acetyl-D-glucosaminyltransferase | H(+) + UDP + N,N'-Diacetylchitobiosyldiphosphodolichol <=> UDP-N-acetyl-alpha-D-glucosamine(2-) + N-Acetyl-D-glucosaminyldiphosphodolichol | intracellular | 2.4.1.141 | HCAG_05548 or HCAG_07054 | -
R06258_c | Dolichyl phosphate + MNXM9262 <=> Dolichyl phosphate D-mannose + (alpha-D-Mannosyl)4-beta-D-mannosyl-diacetylchitobiosyldiphosphodolichol | intracellular | 2.4.1.258 | HCAG_02634 | -
R06261_c | Dolichyl phosphate D-mannose + MNXM9273 <=> (alpha-D-Mannosyl)8-beta-D-mannosyl-diacetylchitobiosyldiphosphodolichol + Dolichyl phosphate | intracellular | 2.4.1.261 | HCAG_06711 | -
glycosyl transferase family 1 protein | GDP-alpha-D-mannose + MNXM9326 <=> GDP(2-) + (alpha-D-Mannosyl)4-beta-D-mannosyl-diacetylchitobiosyldiphosphodolichol | intracellular | 2.4.1.131 | HCAG_05538 | -
GDPmannose:glycolipid 1,3-alpha-D-mannosyltransferase | GDP(2-) + alpha-D-Mannosyl-beta-D-mannosyl-diacetylchitobiosyldiphosphodolichol <=> beta-D-Mannosyldiacetylchitobiosyldiphosphodolichol + GDP-alpha-D-mannose | intracellular | 2.4.1.132 | HCAG_00318 | -
GDPmannose:chitobiosyldiphosphodolichol beta-D-mannosyltransferase | GDP(2-) + beta-D-Mannosyldiacetylchitobiosyldiphosphodolichol <=> N,N'-Diacetylchitobiosyldiphosphodolichol + GDP-alpha-D-mannose | intracellular | 2.4.1.142 | HCAG_08624 | -
GDP-mannose:glycolipid 1,2-alpha-D-mannosyltransferase | GDP-alpha-D-mannose + MNXM9296 <=> GDP(2-) + MNXM9326 | intracellular | 2.4.1.131 | HCAG_05538 | -
GDP-D-mannose:D-Man-alpha-(1->3)-D-Man-beta-(1->4)-D-GlcNAc-beta-(1->4)-D-GlcNAc-diphosphodolichol alpha-6-mannosyltransferase | GDP(2-) + MNXM9296 <=> alpha-D-Mannosyl-beta-D-mannosyl-diacetylchitobiosyldiphosphodolichol + GDP-alpha-D-mannose | intracellular | 2.4.1.257 | HCAG_00318 | -

Genes: HCAG_05548, HCAG_07054, HCAG_02634, HCAG_02354, HCAG_04182, HCAG_05294, HCAG_06505, HCAG_05538, HCAG_02726, HCAG_00671, HCAG_02030, HCAG_03679, HCAG_04601, HCAG_06200, HCAG_00318, HCAG_08624, HCAG_06711